Clusters of the STRING functional association network
Organism: Corchorus olitorius

Mixed, incl. Secretory granule, and NPSN/SNAP25-like, N-terminal SNARE domain: COLO4_32993, COLO4_31286, COLO4_27917, COLO4_27679, COLO4_25745, COLO4_23872, COLO4_22752, COLO4_22753, COLO4_20558, COLO4_12541, COLO4_11998
NPSN/SNAP25-like, N-terminal SNARE domain, and Secretory granule: COLO4_32993, COLO4_31286, COLO4_27917, COLO4_27679, COLO4_22752, COLO4_12541
Clathrin coat, and Clathrin coat assembly: COLO4_37159, COLO4_36770, COLO4_35219, COLO4_35126, COLO4_34497, COLO4_33680, COLO4_33546, COLO4_32170, COLO4_30150, COLO4_27575, COLO4_27312, COLO4_26250, COLO4_26308, COLO4_26153, COLO4_25763, COLO4_25676, COLO4_25674, COLO4_24588, COLO4_24360, COLO4_24244, COLO4_23912, COLO4_23182, COLO4_22557, COLO4_22079, COLO4_21178, COLO4_21016, COLO4_19554, COLO4_19524, COLO4_19274, COLO4_19266, COLO4_18863, COLO4_18758, COLO4_18716, COLO4_18700, COLO4_18503, COLO4_18505, COLO4_18271, COLO4_18272, COLO4_17060, COLO4_16747, COLO4_15892, COLO4_15058, COLO4_13977, COLO4_12266, COLO4_11980, COLO4_11580, COLO4_11099, COLO4_10151, COLO4_10068, COLO4_07475, COLO4_07213, COLO4_07214, COLO4_07058, COLO4_05522, COLO4_05244, COLO4_04921, COLO4_04392, COLO4_04022
Clathrin vesicle coat, and ANTH domain: COLO4_36770, COLO4_33680, COLO4_33546, COLO4_32170, COLO4_27575, COLO4_27312, COLO4_26308, COLO4_26153, COLO4_25676, COLO4_25674, COLO4_24360, COLO4_23912, COLO4_22557, COLO4_21178, COLO4_21016, COLO4_19274, COLO4_18863, COLO4_18758, COLO4_18716, COLO4_18503, COLO4_18505, COLO4_17060, COLO4_15892, COLO4_11099, COLO4_10068, COLO4_07475, COLO4_07213, COLO4_07214, COLO4_07058, COLO4_04392, COLO4_04022
Mixed, incl. Clathrin vesicle coat, and Muniscin, C-terminal: COLO4_36770, COLO4_33680, COLO4_33546, COLO4_32170, COLO4_27312, COLO4_26308, COLO4_26153, COLO4_25676, COLO4_24360, COLO4_23912, COLO4_22557, COLO4_21178, COLO4_21016, COLO4_19274, COLO4_18758, COLO4_18716, COLO4_18503, COLO4_18505, COLO4_17060, COLO4_15892, COLO4_11099, COLO4_07475, COLO4_07213, COLO4_07214, COLO4_04392, COLO4_04022
Mixed, incl. LDL clearance, and Clathrin vesicle coat: COLO4_33680, COLO4_33546, COLO4_32170, COLO4_26308, COLO4_26153, COLO4_25676, COLO4_24360, COLO4_23912, COLO4_22557, COLO4_21178, COLO4_19274, COLO4_18758, COLO4_18716, COLO4_17060, COLO4_15892, COLO4_11099, COLO4_07475, COLO4_07213, COLO4_07214, COLO4_04392, COLO4_04022
Mixed, incl. LDL clearance, and NECAP, PHear domain: COLO4_33680, COLO4_33546, COLO4_32170, COLO4_26308, COLO4_26153, COLO4_23912, COLO4_22557, COLO4_19274, COLO4_18758, COLO4_18716, COLO4_17060, COLO4_11099, COLO4_07475, COLO4_07213, COLO4_04392, COLO4_04022
Mixed, incl. LDL clearance, and NECAP, PHear domain: COLO4_26308, COLO4_26153, COLO4_23912, COLO4_19274, COLO4_18716, COLO4_17060, COLO4_11099, COLO4_07475, COLO4_07213, COLO4_04392, COLO4_04022
LDL clearance: COLO4_26308, COLO4_26153, COLO4_18716, COLO4_17060, COLO4_11099
Clathrin adaptor activity, and NECAP, PHear domain: COLO4_33680, COLO4_33546, COLO4_32170, COLO4_22557, COLO4_18758
AP-type membrane coat adaptor complex, and Clathrin-H-link: COLO4_37159, COLO4_35219, COLO4_34497, COLO4_30150, COLO4_26250, COLO4_25763, COLO4_24588, COLO4_24244, COLO4_22079, COLO4_19554, COLO4_19524, COLO4_18700, COLO4_18271, COLO4_18272, COLO4_16747, COLO4_15058, COLO4_13977, COLO4_12266, COLO4_10151, COLO4_05522, COLO4_05244, COLO4_04921
AP-type membrane coat adaptor complex, and Clathrin-H-link: COLO4_37159, COLO4_35219, COLO4_34497, COLO4_30150, COLO4_26250, COLO4_25763, COLO4_24244, COLO4_19524, COLO4_18700, COLO4_18271, COLO4_16747, COLO4_15058, COLO4_12266, COLO4_10151, COLO4_05522, COLO4_05244, COLO4_04921
AP-4 adaptor complex, and AP-1 adaptor complex: COLO4_35219, COLO4_34497, COLO4_30150, COLO4_26250, COLO4_25763, COLO4_19524, COLO4_18700, COLO4_18271, COLO4_16747, COLO4_10151
Adaptin C-terminal domain, and Clathrin-H-link: COLO4_34497, COLO4_30150, COLO4_25763, COLO4_19524, COLO4_18271
AP-3 adaptor complex, and Domain of unknown function DUF547: COLO4_37159, COLO4_15058, COLO4_12266, COLO4_05522, COLO4_05244
Arabinosyltransferase RRA1/2/3, and Ubiquitin-specific protease C-terminal: COLO4_36398, COLO4_34960, COLO4_32450, COLO4_26352, COLO4_00159
ADP-ribosylation factor GTPase-activating protein AGD14-like, and Regulated-SNARE-like domain: COLO4_38560, COLO4_34887, COLO4_30964, COLO4_30345, COLO4_24073, COLO4_20297, COLO4_06652, COLO4_06653
Transcription factor RKD-like, and Transcription factor LUX/BOA-like: COLO4_25381, COLO4_16774, COLO4_12629, COLO4_11074, COLO4_10663
Mixed, incl. ArfGAP domain superfamily, and Ysc84 actin-binding domain: COLO4_37244, COLO4_31562, COLO4_31212, COLO4_27644, COLO4_27645, COLO4_25963, COLO4_21780, COLO4_21202, COLO4_20046, COLO4_17519, COLO4_17028, COLO4_14842, COLO4_14591, COLO4_14509, COLO4_11592, COLO4_09476, COLO4_06878
ArfGAP domain superfamily, and ArfGAP ACAP1/2/3-like: COLO4_37244, COLO4_31562, COLO4_27644, COLO4_27645, COLO4_25963, COLO4_21780, COLO4_17028, COLO4_14842, COLO4_11592, COLO4_09476, COLO4_06878
ARFGAP/RecO-like zinc finger: COLO4_25963, COLO4_21780, COLO4_17028, COLO4_14842, COLO4_09476, COLO4_06878
Ysc84 actin-binding domain, and GAT domain superfamily: COLO4_31212, COLO4_21202, COLO4_20046, COLO4_17519, COLO4_14591, COLO4_14509
Mixed, incl. Optic atrophy 3-like, and ADP-ribosylation factor-like protein 8A/8B: COLO4_37038, COLO4_32973, COLO4_19086, COLO4_16665, COLO4_15565, COLO4_12335, COLO4_04708
ERAD pathway, and UBX domain: COLO4_37808, COLO4_34873, COLO4_34717, COLO4_34704, COLO4_33365, COLO4_32463, COLO4_31833, COLO4_31832, COLO4_31751, COLO4_31483, COLO4_30261, COLO4_30182, COLO4_30107, COLO4_29337, COLO4_29276, COLO4_27891, COLO4_27870, COLO4_27532, COLO4_27125, COLO4_26975, COLO4_26380, COLO4_26049, COLO4_25881, COLO4_25876, COLO4_25891, COLO4_25305, COLO4_24251, COLO4_22146, COLO4_21837, COLO4_21860, COLO4_20167, COLO4_19635, COLO4_18545, COLO4_17359, COLO4_17360, COLO4_16973, COLO4_16567, COLO4_15646, COLO4_15215, COLO4_14617, COLO4_14126, COLO4_13748, COLO4_12615, COLO4_11936, COLO4_10773, COLO4_10618, COLO4_09662, COLO4_09408, COLO4_08043, COLO4_07383, COLO4_05264, COLO4_04913, COLO4_04795, COLO4_03885, COLO4_00207
Mixed, incl. VCP-NPL4-UFD1 AAA ATPase complex, and UBX domain: COLO4_34704, COLO4_32463, COLO4_31833, COLO4_31832, COLO4_30107, COLO4_29276, COLO4_27870, COLO4_27532, COLO4_27125, COLO4_26975, COLO4_26049, COLO4_25876, COLO4_25891, COLO4_21837, COLO4_21860, COLO4_20167, COLO4_19635, COLO4_18545, COLO4_17359, COLO4_17360, COLO4_16973, COLO4_16567, COLO4_15646, COLO4_14617, COLO4_13748, COLO4_12615, COLO4_10773, COLO4_09662, COLO4_08043, COLO4_05264, COLO4_03885, COLO4_00207
UBX domain, and VCP-NPL4-UFD1 AAA ATPase complex: COLO4_34704, COLO4_32463, COLO4_31832, COLO4_30107, COLO4_29276, COLO4_27870, COLO4_27532, COLO4_27125, COLO4_26975, COLO4_25876, COLO4_25891, COLO4_21837, COLO4_21860, COLO4_20167, COLO4_18545, COLO4_17359, COLO4_16567, COLO4_15646, COLO4_13748, COLO4_12615, COLO4_10773, COLO4_09662, COLO4_08043, COLO4_05264, COLO4_03885, COLO4_00207
UBX domain, and VCP-NPL4-UFD1 AAA ATPase complex: COLO4_34704, COLO4_32463, COLO4_31832, COLO4_27870, COLO4_27532, COLO4_26975, COLO4_25876, COLO4_21837, COLO4_21860, COLO4_20167, COLO4_18545, COLO4_16567, COLO4_13748, COLO4_12615, COLO4_09662, COLO4_08043, COLO4_05264, COLO4_03885, COLO4_00207
UBX domain, and AAA ATPase, CDC48 family: COLO4_34704, COLO4_31832, COLO4_27532, COLO4_26975, COLO4_25876, COLO4_21837, COLO4_21860, COLO4_20167, COLO4_16567, COLO4_12615, COLO4_08043
UBA-like domain, and Ufd1-like, Nn domain: COLO4_27532, COLO4_26975, COLO4_21837, COLO4_12615, COLO4_08043
Mixed, incl. E3 ubiquitin-protein ligase RNF5/RNF185-like, and Sel1-like repeat: COLO4_37808, COLO4_34873, COLO4_34717, COLO4_33365, COLO4_31751, COLO4_31483, COLO4_30261, COLO4_30182, COLO4_29337, COLO4_27891, COLO4_26380, COLO4_25881, COLO4_25305, COLO4_24251, COLO4_22146, COLO4_15215, COLO4_14126, COLO4_11936, COLO4_09408, COLO4_04913, COLO4_04795
Mixed, incl. Sel1-like repeat, and Derlin: COLO4_37808, COLO4_34873, COLO4_34717, COLO4_33365, COLO4_31751, COLO4_31483, COLO4_30261, COLO4_27891, COLO4_25881, COLO4_25305, COLO4_24251, COLO4_15215, COLO4_14126, COLO4_11936, COLO4_04913, COLO4_04795
Mixed, incl. ERAD-associated E3 ubiquitin-protein ligase component HRD3, and Derlin: COLO4_34873, COLO4_34717, COLO4_33365, COLO4_31751, COLO4_25881, COLO4_25305, COLO4_15215, COLO4_14126, COLO4_11936, COLO4_04913, COLO4_04795
Mixed, incl. Glucosidase II beta subunit-like protein, and ERAD-associated E3 ubiquitin-protein ligase component HRD3: COLO4_34873, COLO4_33365, COLO4_31751, COLO4_25305, COLO4_04795
Cytoplasmic dynein complex, and PMR5 N terminal Domain: COLO4_30427, COLO4_24451, COLO4_23228, COLO4_13830, COLO4_09112
FKBP-type peptidyl-prolyl cis-trans isomerase, and Protein of unknown function DUF3675: COLO4_37860, COLO4_26969, COLO4_27039, COLO4_20447, COLO4_16137, COLO4_14177
Mixed, incl. Class I peroxisomal membrane protein import, and Mpv17/PMP22: COLO4_37557, COLO4_37174, COLO4_35874, COLO4_35827, COLO4_35486, COLO4_35407, COLO4_35027, COLO4_34847, COLO4_33621, COLO4_32541, COLO4_32277, COLO4_31800, COLO4_31288, COLO4_31263, COLO4_30925, COLO4_30035, COLO4_28528, COLO4_28533, COLO4_26543, COLO4_26358, COLO4_25657, COLO4_24172, COLO4_23369, COLO4_21874, COLO4_21126, COLO4_19509, COLO4_18699, COLO4_18511, COLO4_18121, COLO4_16828, COLO4_15924, COLO4_15501, COLO4_15237, COLO4_15043, COLO4_14536, COLO4_12639, COLO4_12619, COLO4_12402, COLO4_11538, COLO4_10788, COLO4_10493, COLO4_09956, COLO4_09456, COLO4_08994, COLO4_08338, COLO4_07798, COLO4_06867, COLO4_05870, COLO4_05830
Mixed, incl. Class I peroxisomal membrane protein import, and Mpv17 / PMP22 family: COLO4_37557, COLO4_37174, COLO4_35874, COLO4_35827, COLO4_35486, COLO4_35407, COLO4_35027, COLO4_34847, COLO4_32541, COLO4_32277, COLO4_31288, COLO4_31263, COLO4_30925, COLO4_30035, COLO4_28528, COLO4_28533, COLO4_26358, COLO4_25657, COLO4_24172, COLO4_23369, COLO4_21874, COLO4_21126, COLO4_19509, COLO4_18699, COLO4_18511, COLO4_18121, COLO4_16828, COLO4_15501, COLO4_15237, COLO4_15043, COLO4_14536, COLO4_12639, COLO4_12619, COLO4_12402, COLO4_11538, COLO4_10788, COLO4_10493, COLO4_09956, COLO4_09456, COLO4_08994, COLO4_08338, COLO4_07798, COLO4_05870, COLO4_05830
Class I peroxisomal membrane protein import, and acyl-CoA binding: COLO4_37557, COLO4_37174, COLO4_35874, COLO4_35827, COLO4_35486, COLO4_35027, COLO4_31288, COLO4_30925, COLO4_30035, COLO4_28533, COLO4_26358, COLO4_25657, COLO4_24172, COLO4_23369, COLO4_21874, COLO4_21126, COLO4_19509, COLO4_18511, COLO4_18121, COLO4_16828, COLO4_15501, COLO4_15043, COLO4_12639, COLO4_12619, COLO4_12402, COLO4_11538, COLO4_10788, COLO4_10493, COLO4_09956, COLO4_08994, COLO4_08338, COLO4_07798, COLO4_05870, COLO4_05830
Class I peroxisomal membrane protein import, and Peroxisomal membrane transport: COLO4_37557, COLO4_37174, COLO4_35874, COLO4_35827, COLO4_35486, COLO4_35027, COLO4_31288, COLO4_30925, COLO4_30035, COLO4_26358, COLO4_25657, COLO4_24172, COLO4_23369, COLO4_21126, COLO4_19509, COLO4_18121, COLO4_16828, COLO4_15501, COLO4_12639, COLO4_12619, COLO4_12402, COLO4_10788, COLO4_10493, COLO4_09956, COLO4_08994, COLO4_08338, COLO4_07798, COLO4_05870, COLO4_05830
Class I peroxisomal membrane protein import, and Peroxisomal membrane transport: COLO4_37557, COLO4_37174, COLO4_35827, COLO4_35486, COLO4_35027, COLO4_31288, COLO4_30925, COLO4_30035, COLO4_26358, COLO4_25657, COLO4_24172, COLO4_21126, COLO4_19509, COLO4_16828, COLO4_15501, COLO4_12639, COLO4_12619, COLO4_12402, COLO4_09956, COLO4_08994, COLO4_08338, COLO4_07798, COLO4_05870, COLO4_05830
